MapMan bin: Cell cycle organisation > organelle division > mitochondrion and peroxisome division > division factor (PMD)
Species: Aquilegia oxysepala
Database: MapMan bin assignment (PLAZA 5.0)
Identifier: 13.6.2.3
Parent bin: Cell cycle organisation > organelle division > mitochondrion and peroxisome division

Genes assigned to this bin (1):
- Aqoxy4G00148
